Organism: Rahnella aquatilis CIP 78.65 = ATCC 33071. Proteins placed by automatic annotation (unreviewed entries).

Sub-pathway: succinate from succinyl-CoA (ligase route)
Step 1 of 1: succinate--CoA ligase (ADP-forming) (EC 6.2.1.5); succinate--CoA ligase (GDP-forming) (EC 6.2.1.4). Genes: sucD (Rahaq2_3177, H2IWJ7), sucC (Rahaq2_3178, H2IWJ8)
  succinate + ATP + CoA = succinyl-CoA + ADP + phosphate [RHEA:17661]
  GTP + succinate + CoA = succinyl-CoA + GDP + phosphate [RHEA:22120]

Sub-pathway: fumarate from succinate (eukaryal route)
Step 1 of 1: succinate dehydrogenase (EC 1.3.5.1). Genes: Rahaq2_3182 (H2IWK2)
  a quinone + succinate = fumarate + a quinol [RHEA:40523]

Sub-pathway: (S)-malate from fumarate
Step 1 of 1: fumarate hydratase (EC 4.2.1.2). Genes: fumC (Rahaq2_2324, H2IZZ6)
  (S)-malate = fumarate + H2O [RHEA:12460]

Sub-pathway: oxaloacetate from (S)-malate (quinone route)
Step 1 of 1: malate dehydrogenase (quinone) (EC 1.1.5.4). Genes: mqo (Rahaq2_0150, H2INW6), mqo (Rahaq2_0160, H2INX6)
  (S)-malate + a quinone = a quinol + oxaloacetate [RHEA:46012]

Sub-pathway: isocitrate from oxaloacetate
Step 1 of 2: citrate synthase (unknown stereospecificity) (EC 2.3.3.16); citrate (Si)-synthase (EC 2.3.3.1). Genes: Rahaq2_3185 (H2IWK5)
  oxaloacetate + acetyl-CoA + H2O = citrate + CoA + H(+) [RHEA:16845]
Step 2 of 2: aconitate hydratase (EC 4.2.1.3). Genes: Rahaq2_2074 (H2IX57)
  citrate = D-threo-isocitrate [RHEA:10336]
Step 2 of 2: aconitate hydratase (EC 4.2.1.3); 2-methylisocitrate dehydratase (EC 4.2.1.99). Genes: Rahaq2_3786 (H2IQZ0)
  citrate = D-threo-isocitrate [RHEA:10336]
  (2S,3R)-3-hydroxybutane-1,2,3-tricarboxylate = 2-methyl-cis-aconitate + H2O [RHEA:17941]

Not placed at a step:
Other members. Genes: Rahaq2_3183 (H2IWK3)

Pathway: tricarboxylic acid cycle (carbohydrate metabolism) in Rahnella aquatilis CIP 78.65 = ATCC 33071.
